One subsystem of EMBL GEMs Roseospirillum parvum 930I, a genome-scale metabolic model of Roseospirillum parvum 930I: 3 reactions and 3 genes.
The model file names no subsystems; reactions are grouped by the subsystem or pathway that their identifiers have in BiGG, VMH, KEGG or MetaCyc, so a group may be only a fragment of its pathway.

reaction | equation | compartment | EC | gene rule | PMID
Methylglyoxal synthase | Dihydroxyacetone phosphate → Methylglyoxal + Phosphate | cytosol | 4.2.3.3 | none (spontaneous) | -
Aldose reductase (methylglyoxal) | H+ + Methylglyoxal + NADPH → Acetol + NADP+ | cytosol | 1.1.1.- | WP_092614000.1 or WP_092618860.1 | -
Lactoylglutathione lyase | Reduced glutathione + Methylglyoxal → (R)-S-Lactoylglutathione | cytosol | 4.4.1.5 | WP_092616959.1 | -

Subsystem: Methylglyoxal Metabolism